Flavonoid, isoflavonoid, and polyphenol metabolism in Eggerthella lenta Valencia
Subsystem of AGORA2 Eggerthella lenta Valencia, a genome-scale metabolic model of Eggerthella lenta Valencia, version 2.01. It holds 12 reactions and 12 genes.

- Deoxylimonate + Water ⇌ Deoxylimononic acid D-ring-lactone + proton in the cytosol. Deoxylimonate A-ring-lactonohydrolase, encoded by Eggerthella_lenta_Valencia.CDS.3345_CDS or Eggerthella_lenta_Valencia.CDS.719_CDS or Eggerthella_lenta_Valencia.CDS.719 or Eggerthella_lenta_Valencia.CDS.3345.
- Caffeoyl-CoA + Pelargonidin 3,5-di-beta-D-glucoside ⇌ Coenzyme A + proton + Pelargonidin 3-glucoside 5-caffeoylglucoside in the cytosol. hydroxycinnamoyl-CoA:anthocyanidin 3,5-diglucoside 5-O-glucoside-6-O-hydroxycinnamoyltransferase, encoded by Eggerthella_lenta_Valencia.CDS.969_CDS or Eggerthella_lenta_Valencia.CDS.969.
- Caffeoyl-CoA + Delphinidin 3,5-diglucoside ⇌ Coenzyme A + Delphinidin 3-glucoside 5-caffoyl-glucoside + proton in the cytosol. hydroxycinnamoyl-CoA:anthocyanidin 3,5-diglucoside 5-O-glucoside-6-O-hydroxycinnamoyltransferase, encoded by Eggerthella_lenta_Valencia.CDS.969 or Eggerthella_lenta_Valencia.CDS.969_CDS.
- 4-coumaroyl-CoA(4-) + Pelargonidin 3,5-di-beta-D-glucoside ⇌ Pelargonidin 3-O-beta-D-glucoside 5-O-(6-coumaroyl-beta-D-glucoside) + Coenzyme A in the cytosol. hydroxycinnamoyl-CoA:anthocyanidin 3,5-diglucoside 5-O-glucoside-6-O-hydroxycinnamoyltransferase, encoded by Eggerthella_lenta_Valencia.CDS.969_CDS or Eggerthella_lenta_Valencia.CDS.969.
- 4-coumaroyl-CoA(4-) + Delphinidin 3,5-diglucoside ⇌ Delphinidin 3-O-beta-D-glucoside 5-O-(6-coumaroyl-beta-D-glucoside) + Coenzyme A in the cytosol. hydroxycinnamoyl-CoA:anthocyanidin 3,5-diglucoside 5-O-glucoside-6-O-hydroxycinnamoyltransferase, encoded by Eggerthella_lenta_Valencia.CDS.969 or Eggerthella_lenta_Valencia.CDS.969_CDS.
- Caffeoyl-CoA + Cyanin ⇌ Cyanidin 3-glucoside 5-caffeoylglucoside + Coenzyme A + proton in the cytosol. hydroxycinnamoyl-CoA:anthocyanidin 3,5-diglucoside 5-O-glucoside-6-O-hydroxycinnamoyltransferase, encoded by Eggerthella_lenta_Valencia.CDS.969_CDS or Eggerthella_lenta_Valencia.CDS.969.
- 4-coumaroyl-CoA(4-) + Cyanin ⇌ Cyanidin 3-O-beta-D-glucoside 5-O-(6-coumaroyl-beta-D-glucoside) + Coenzyme A in the cytosol. hydroxycinnamoyl-CoA:anthocyanidin 3,5-diglucoside 5-O-glucoside-6-O-hydroxycinnamoyltransferase, encoded by Eggerthella_lenta_Valencia.CDS.969_CDS or Eggerthella_lenta_Valencia.CDS.969.
- 4-Methylumbelliferyl acetate + Water ⇌ Acetate + proton + Hymecromone in the cytosol. 4-Methylumbelliferyl-acetate acylhydrolase, encoded by Eggerthella_lenta_Valencia.CDS.1484 or Eggerthella_lenta_Valencia.CDS.1484_CDS.
- 16-Methoxy-2,3-dihydro-3-hydroxytabersonine + S-Adenosyl-L-methionine ⇌ S-Adenosyl-L-homocysteine + Deacetoxyvindoline + proton in the cytosol. S-adenosyl-L-methionine:16-methoxy-2,3-dihydro-3-hydroxytabersonine N-methyltransferase, encoded by Eggerthella_lenta_Valencia.CDS.2338 or Eggerthella_lenta_Valencia.CDS.2338_CDS.
- Nicotinamide adenine dinucleotide + (R)-Mandelate ⇌ Benzoylformate + proton + Nicotinamide adenine dinucleotide - reduced in the cytosol. (R)-mandelate:NAD+ 2-oxidoreductase, encoded by Eggerthella_lenta_Valencia.CDS.889_CDS or Eggerthella_lenta_Valencia.CDS.889.
- Water + Nicotinamide adenine dinucleotide + (R)-(+)-Citronellal ⇌ Citronellate + 2 proton + Nicotinamide adenine dinucleotide - reduced in the cytosol. (R)-(+)-Citronellal:NAD+ Oxidoreductase, encoded by Eggerthella_lenta_Valencia.CDS.889_CDS or Eggerthella_lenta_Valencia.CDS.889.
- Water + Nicotinamide adenine dinucleotide + (S)-3,7-Dimethyloct-6-enal ⇌ Citronellate + 2 proton + Nicotinamide adenine dinucleotide - reduced in the cytosol. (S)-(-)-Citronellal:NAD+ Oxidoreductase, encoded by Eggerthella_lenta_Valencia.CDS.889 or Eggerthella_lenta_Valencia.CDS.889_CDS.

Genes: Eggerthella_lenta_Valencia.CDS.3345_CDS, Eggerthella_lenta_Valencia.CDS.719_CDS, Eggerthella_lenta_Valencia.CDS.719, Eggerthella_lenta_Valencia.CDS.3345, Eggerthella_lenta_Valencia.CDS.969_CDS, Eggerthella_lenta_Valencia.CDS.969, Eggerthella_lenta_Valencia.CDS.1484, Eggerthella_lenta_Valencia.CDS.1484_CDS, Eggerthella_lenta_Valencia.CDS.2338, Eggerthella_lenta_Valencia.CDS.2338_CDS, Eggerthella_lenta_Valencia.CDS.889_CDS, Eggerthella_lenta_Valencia.CDS.889